A KEGG organism pathway
Organism: Sulfitobacter mediterraneus (Prokaryotes > Bacteria > Alphaproteobacteria > Sulfitobacter)
Derived from the reference map by orthology, which does not show that the pathway is active here.

## Reaction sequence 1 (genes listed for only part of it)
1) Pyruvate => (R)-2-Methylmalate. Reaction R07399. No gene is listed for this step.
2) (R)-2-Methylmalate <=> 2-Methylmaleate. (R)-2-Methylmalate <=> 2-Methylmaleate + H2O (R03896, EC 4.2.1.35). Catalysed by 3-isopropylmalate/(R)-2-methylmalate dehydratase large subunit: leuC (JNX03_12325), leuC (JNX03_15985); 3-isopropylmalate/(R)-2-methylmalate dehydratase small subunit: leuD (JNX03_12330), leuD (JNX03_15990).
3) 2-Methylmaleate <=> D-erythro-3-Methylmalate. 2-Methylmaleate + H2O <=> D-erythro-3-Methylmalate (R03898, EC 4.2.1.35). Catalysed by 3-isopropylmalate/(R)-2-methylmalate dehydratase large subunit: leuC; 3-isopropylmalate/(R)-2-methylmalate dehydratase small subunit: leuD.
4) D-erythro-3-Methylmalate <=> 2-Oxobutanoate. 2-Oxobutanoate + CO2 + NADH + H+ <=> D-erythro-3-Methylmalate + NAD+ (R00994, EC 1.1.1.85). Catalysed by 3-isopropylmalate dehydrogenase: leuB (JNX03_12345).

## Further reactions
Pyruvate => Parapyruvate. Parapyruvate <=> 2 Pyruvate (R00008, EC 4.1.3.17). Catalysed by 4-hydroxy-4-methyl-2-oxoglutarate aldolase: JNX03_08695.
Pyruvate => (S)-2-Acetolactate. (S)-2-Acetolactate + CO2 <=> 2 Pyruvate (R00226, EC 2.2.1.6). Catalysed by acetolactate synthase I/II/III large subunit: JNX03_03480, JNX03_08915, JNX03_12515, JNX03_15920; acetolactate synthase I/III small subunit: ilvN (JNX03_03475).
Propanoyl-CoA + Glyoxylate <=> L-erythro-3-Methylmalyl-CoA (R00934, EC 4.1.3.24). Catalysed by malyl-CoA/(S)-citramalyl-CoA lyase: JNX03_11790.
L-erythro-3-Methylmalyl-CoA <=> 2-Methylfumaryl-CoA. L-erythro-3-Methylmalyl-CoA <=> 2-Methylfumaryl-CoA + H2O (R05076, EC 4.2.1.148). Catalysed by 2-methylfumaryl-CoA hydratase: JNX03_18035.
Itaconate <=> Itaconyl-CoA. ATP + Itaconate + CoA <=> ADP + Orthophosphate + Itaconyl-CoA (R02404, EC 6.2.1.5). Catalysed by succinyl-CoA synthetase alpha subunit: sucD (JNX03_18015); succinyl-CoA synthetase beta subunit: sucC (JNX03_18030).
(3S)-Citramalyl-CoA <=> Pyruvate. (3S)-Citramalyl-CoA <=> Acetyl-CoA + Pyruvate (R00237, EC 4.1.3.25). Catalysed by malyl-CoA/(S)-citramalyl-CoA lyase: JNX03_11790.

The pathway described above: C5-Branched dibasic acid metabolism - Sulfitobacter mediterraneus
KEGG pathway smed00660
Class: Metabolism > Carbohydrate metabolism
